AGORA2 Cutibacterium acnes ERR2221379: Fatty acid synthesis
Organism: Cutibacterium acnes ERR2221379
110 reactions and 9 genes.

1. 10-methyl-trans-undec-2-enoyl-ACPNAD+ oxidoreductase (A-specific) (EAR10M11x), EC 1.3.1.9
   10-methyl-trans-undec-2-enoyl-ACP + proton + Nicotinamide adenine dinucleotide - reduced -> 10-methyl-undecanoyl-ACP + Nicotinamide adenine dinucleotide  (cytosol)
   Genes: ERR2221379.contigs.RAST.CDS.597

2. 10-methyl-undecanoyl-ACPmalonyl-[acyl-carrier-protein] C-acyltransferase (decarboxylating) (3OAS10M11), EC 2.3.1.41
   10-methyl-undecanoyl-ACP + proton + Malonyl-[acyl-carrier protein] -> 12-methyl-3-oxo-tridecanoyl-ACP + acyl carrier protein + Carbon dioxide  (cytosol)
   Genes: ERR2221379.contigs.RAST.CDS.2146 and ERR2221379.contigs.RAST.CDS.2144

3. 12-methyl-3-oxo-tridecanoyl-ACPNADP+ oxidoreductase (3OAR12M13), EC 1.1.1.100
   12-methyl-3-oxo-tridecanoyl-ACP + proton + Nicotinamide adenine dinucleotide phosphate - reduced <-> 12-methyl-3-hydroxy-tridecanoyl-ACP + Nicotinamide adenine dinucleotide phosphate  (cytosol)
   Genes: ERR2221379.contigs.RAST.CDS.596 or ERR2221379.contigs.RAST.CDS.1268 or ERR2221379.contigs.RAST.CDS.449

4. Fatty-acyl-ACP synthase (n-C14:0ACP), reversed (FAS140ACPrev)
   acyl carrier protein + Carbon dioxide + Water + Myristoyl-ACP (n-C14:0ACP) + 2 Nicotinamide adenine dinucleotide phosphate -> Dodecanoyl-ACP (n-C12:0ACP) + 3 proton + Malonyl-[acyl-carrier protein] + 2 Nicotinamide adenine dinucleotide phosphate - reduced  (cytosol)

5. 3-oxoacyl-[acyl-carrier-protein] synthase (n-C14:0) (3OAS140), EC 2.3.1.41
   Dodecanoyl-ACP (n-C12:0ACP) + proton + Malonyl-[acyl-carrier protein] -> 3-Oxotetradecanoyl-[acyl-carrier protein] + acyl carrier protein + Carbon dioxide  (cytosol)
   Genes: ERR2221379.contigs.RAST.CDS.2146 and ERR2221379.contigs.RAST.CDS.2144

6. 3-oxoacyl-[acyl-carrier-protein] reductase (n-C14:0) (3OAR140), EC 1.1.1.100
   3-Oxotetradecanoyl-[acyl-carrier protein] + proton + Nicotinamide adenine dinucleotide phosphate - reduced <-> (R)-3-Hydroxytetradecanoyl-[acyl-carrier protein] + Nicotinamide adenine dinucleotide phosphate  (cytosol)
   Genes: ERR2221379.contigs.RAST.CDS.449 or ERR2221379.contigs.RAST.CDS.1268 or ERR2221379.contigs.RAST.CDS.596

7. 3-hydroxyacyl-[acyl-carrier-protein] dehydratase (n-C14:0) (3HAD140), EC 4.2.1.59
   (R)-3-Hydroxytetradecanoyl-[acyl-carrier protein] -> Water + trans-Tetradec-2-enoyl-[acyl-carrier protein]  (cytosol)

8. enoyl-[acyl-carrier-protein] reductase (NADH) (n-C14:0) (EAR140x), EC 1.3.1.9
   proton + Nicotinamide adenine dinucleotide - reduced + trans-Tetradec-2-enoyl-[acyl-carrier protein] -> Myristoyl-ACP (n-C14:0ACP) + Nicotinamide adenine dinucleotide  (cytosol)
   Genes: ERR2221379.contigs.RAST.CDS.597

9. 3-oxoacyl-[acyl-carrier-protein] synthase (n-C16:0) (3OAS160), EC 2.3.1.41
   proton + Malonyl-[acyl-carrier protein] + Myristoyl-ACP (n-C14:0ACP) -> 3-Oxohexadecanoyl-[acyl-carrier protein] + acyl carrier protein + Carbon dioxide  (cytosol)
   Genes: ERR2221379.contigs.RAST.CDS.2146 and ERR2221379.contigs.RAST.CDS.2144

10. 3-oxoacyl-[acyl-carrier-protein] reductase (n-C16:0) (3OAR160), EC 1.1.1.100
   3-Oxohexadecanoyl-[acyl-carrier protein] + proton + Nicotinamide adenine dinucleotide phosphate - reduced <-> R-3-hydroxypalmitoyl-[acyl-carrier protein] + Nicotinamide adenine dinucleotide phosphate  (cytosol)
   Genes: ERR2221379.contigs.RAST.CDS.449 or ERR2221379.contigs.RAST.CDS.1268 or ERR2221379.contigs.RAST.CDS.596

11. 3-hydroxyacyl-[acyl-carrier-protein] dehydratase (n-C16:0) (3HAD160), EC 4.2.1.59
   R-3-hydroxypalmitoyl-[acyl-carrier protein] -> Water + trans-Hexadec-2-enoyl-[acyl-carrier protein]  (cytosol)

12. enoyl-[acyl-carrier-protein] reductase (NADH) (n-C16:0) (EAR160x), EC 1.3.1.9
   proton + Nicotinamide adenine dinucleotide - reduced + trans-Hexadec-2-enoyl-[acyl-carrier protein] -> Nicotinamide adenine dinucleotide + Palmitoyl-ACP (n-C16:0ACP)  (cytosol)
   Genes: ERR2221379.contigs.RAST.CDS.597

13. 3-oxoacyl-[acyl-carrier-protein] synthase (n-C18:0) (3OAS180), EC 2.3.1.41
   proton + Malonyl-[acyl-carrier protein] + Palmitoyl-ACP (n-C16:0ACP) -> 3-Oxooctadecanoyl-[acyl-carrier protein] + acyl carrier protein + Carbon dioxide  (cytosol)
   Genes: ERR2221379.contigs.RAST.CDS.2146 and ERR2221379.contigs.RAST.CDS.2144

14. 3-oxoacyl-[acyl-carrier-protein] reductase (n-C18:0) (3OAR180), EC 1.1.1.100
   3-Oxooctadecanoyl-[acyl-carrier protein] + proton + Nicotinamide adenine dinucleotide phosphate - reduced <-> (R)-3-Hydroxyoctadecanoyl-[acyl-carrier protein] + Nicotinamide adenine dinucleotide phosphate  (cytosol)
   Genes: ERR2221379.contigs.RAST.CDS.1268 or ERR2221379.contigs.RAST.CDS.449 or ERR2221379.contigs.RAST.CDS.596

15. 3-hydroxyacyl-[acyl-carrier-protein] dehydratase (n-C18:0) (3HAD180), EC 4.2.1.59
   (R)-3-Hydroxyoctadecanoyl-[acyl-carrier protein] -> Water + trans-octadec-2-enoyl-[acyl-carrier protein]  (cytosol)

16. enoyl-[acyl-carrier-protein] reductase (NADH) (n-C18:0) (EAR180x), EC 1.3.1.9
   proton + Nicotinamide adenine dinucleotide - reduced + trans-octadec-2-enoyl-[acyl-carrier protein] -> Nicotinamide adenine dinucleotide + Octadecanoyl-ACP (n-C18:0ACP)  (cytosol)
   Genes: ERR2221379.contigs.RAST.CDS.597

17. 3-oxoacyl-[acyl-carrier-protein] synthase (n-C10:0) (3OAS100), EC 2.3.1.41
   proton + Malonyl-[acyl-carrier protein] + Octanoyl-ACP (n-C8:0ACP) -> 3-Oxodecanoyl-[acyl-carrier protein] + acyl carrier protein + Carbon dioxide  (cytosol)
   Genes: ERR2221379.contigs.RAST.CDS.2144 and ERR2221379.contigs.RAST.CDS.2146

18. 3-oxoacyl-[acyl-carrier-protein] reductase (n-C10:0) (3OAR100), EC 1.1.1.100
   3-Oxodecanoyl-[acyl-carrier protein] + proton + Nicotinamide adenine dinucleotide phosphate - reduced <-> (R)-3-Hydroxydecanoyl-[acyl-carrier protein] + Nicotinamide adenine dinucleotide phosphate  (cytosol)
   Genes: ERR2221379.contigs.RAST.CDS.449 or ERR2221379.contigs.RAST.CDS.1268 or ERR2221379.contigs.RAST.CDS.596

19. 3-hydroxyacyl-[acyl-carrier-protein] dehydratase (n-C10:0) (3HAD100), EC 4.2.1.59
   (R)-3-Hydroxydecanoyl-[acyl-carrier protein] -> Water + trans-Dec-2-enoyl-[acyl-carrier protein]  (cytosol)

20. enoyl-[acyl-carrier-protein] reductase (NADH) (n-C10:0) (EAR100x), EC 1.3.1.9
   proton + Nicotinamide adenine dinucleotide - reduced + trans-Dec-2-enoyl-[acyl-carrier protein] -> Decanoyl-ACP (n-C10:0ACP) + Nicotinamide adenine dinucleotide  (cytosol)
   Genes: ERR2221379.contigs.RAST.CDS.597

21. 3-oxoacyl-[acyl-carrier-protein] synthase (n-C12:0) (3OAS120), EC 2.3.1.41
   Decanoyl-ACP (n-C10:0ACP) + proton + Malonyl-[acyl-carrier protein] -> 3-Oxododecanoyl-[acyl-carrier protein] + acyl carrier protein + Carbon dioxide  (cytosol)
   Genes: ERR2221379.contigs.RAST.CDS.2146 and ERR2221379.contigs.RAST.CDS.2144

22. 3-oxoacyl-[acyl-carrier-protein] reductase (n-C12:0) (3OAR120), EC 1.1.1.100
   3-Oxododecanoyl-[acyl-carrier protein] + proton + Nicotinamide adenine dinucleotide phosphate - reduced <-> (R)-3-Hydroxydodecanoyl-[acyl-carrier protein] + Nicotinamide adenine dinucleotide phosphate  (cytosol)
   Genes: ERR2221379.contigs.RAST.CDS.1268 or ERR2221379.contigs.RAST.CDS.449 or ERR2221379.contigs.RAST.CDS.596

23. 3-hydroxyacyl-[acyl-carrier-protein] dehydratase (n-C12:0) (3HAD120), EC 4.2.1.59
   (R)-3-Hydroxydodecanoyl-[acyl-carrier protein] -> Water + trans-Dodec-2-enoyl-[acyl-carrier protein]  (cytosol)

24. enoyl-[acyl-carrier-protein] reductase (NADH) (n-C12:0) (EAR120x), EC 1.3.1.9
   proton + Nicotinamide adenine dinucleotide - reduced + trans-Dodec-2-enoyl-[acyl-carrier protein] -> Dodecanoyl-ACP (n-C12:0ACP) + Nicotinamide adenine dinucleotide  (cytosol)
   Genes: ERR2221379.contigs.RAST.CDS.597

25. 10-methyl-dodecanoyl-ACPmalonyl-[acyl-carrier-protein] C-acyltransferase (decarboxylating) (3OAS10M12), EC 2.3.1.41
   10-methyl-dodecanoyl-ACP + proton + Malonyl-[acyl-carrier protein] -> 12-methyl-3-oxo-tetra-decanoyl-ACP + acyl carrier protein + Carbon dioxide  (cytosol)
   Genes: ERR2221379.contigs.RAST.CDS.2144 and ERR2221379.contigs.RAST.CDS.2146

26. 12-methyl-3-oxo-tetra-decanoyl-ACPNADP+ oxidoreductase (3OAR12M14), EC 1.1.1.100
   12-methyl-3-oxo-tetra-decanoyl-ACP + proton + Nicotinamide adenine dinucleotide phosphate - reduced <-> 12-methyl-3-hydroxy-tetra-decanoyl-ACP + Nicotinamide adenine dinucleotide phosphate  (cytosol)
   Genes: ERR2221379.contigs.RAST.CDS.1268 or ERR2221379.contigs.RAST.CDS.449 or ERR2221379.contigs.RAST.CDS.596

27. 12-methyl-3-hydroxy-tetra-decanoyl-ACP hydro-lyase (3HAD12M14), EC 4.2.1.59
   12-methyl-3-hydroxy-tetra-decanoyl-ACP -> 12-methyl-trans-tetra-dec-2-enoyl-ACP + Water  (cytosol)

28. 12-methyl-trans-tetra-dec-2-enoyl-ACPNAD+ oxidoreductase (A-specific) (EAR12M14x), EC 1.3.1.9
   12-methyl-trans-tetra-dec-2-enoyl-ACP + proton + Nicotinamide adenine dinucleotide - reduced -> 12-methyl-tetra-decanoyl-ACP + Nicotinamide adenine dinucleotide  (cytosol)
   Genes: ERR2221379.contigs.RAST.CDS.597

29. 12-methyl-tetra-decanoyl-ACPmalonyl-[acyl-carrier-protein] C-acyltransferase (decarboxylating) (3OAS12M14), EC 2.3.1.41
   12-methyl-tetra-decanoyl-ACP + proton + Malonyl-[acyl-carrier protein] -> 14-methyl-3-oxo-hexa-decanoyl-ACP + acyl carrier protein + Carbon dioxide  (cytosol)
   Genes: ERR2221379.contigs.RAST.CDS.2144 and ERR2221379.contigs.RAST.CDS.2146

30. 14-methyl-3-oxo-hexa-decanoyl-ACPNADP+ oxidoreductase (3OAR14M16), EC 1.1.1.100
   14-methyl-3-oxo-hexa-decanoyl-ACP + proton + Nicotinamide adenine dinucleotide phosphate - reduced <-> 14-methyl-3-hydroxy-hexa-decanoyl-ACP + Nicotinamide adenine dinucleotide phosphate  (cytosol)
   Genes: ERR2221379.contigs.RAST.CDS.596 or ERR2221379.contigs.RAST.CDS.449 or ERR2221379.contigs.RAST.CDS.1268

31. 14-methyl-3-hydroxy-hexa-decanoyl-ACP hydro-lyase (3HAD14M16), EC 4.2.1.59
   14-methyl-3-hydroxy-hexa-decanoyl-ACP -> 14-methyl-trans-hexa-dec-2-enoyl-ACP + Water  (cytosol)

32. 14-methyl-trans-hexa-dec-2-enoyl-ACPNAD+ oxidoreductase (A-specific) (EAR14M16x), EC 1.3.1.9
   14-methyl-trans-hexa-dec-2-enoyl-ACP + proton + Nicotinamide adenine dinucleotide - reduced -> 14-methyl-hexa-decanoyl-ACP + Nicotinamide adenine dinucleotide  (cytosol)
   Genes: ERR2221379.contigs.RAST.CDS.597

33. 11-methyl-dodecanoyl-ACPmalonyl-[acyl-carrier-protein] C-acyltransferase (decarboxylating) (3OAS11M12), EC 2.3.1.41
   11-methyl-dodecanoyl-ACP + proton + Malonyl-[acyl-carrier protein] -> 13-methyl-3-oxo-tetra-decanoyl-ACP + acyl carrier protein + Carbon dioxide  (cytosol)
   Genes: ERR2221379.contigs.RAST.CDS.2144 and ERR2221379.contigs.RAST.CDS.2146

34. 13-methyl-3-oxo-tetra-decanoyl-ACPNADP+ oxidoreductase (3OAR13M14), EC 1.1.1.100
   13-methyl-3-oxo-tetra-decanoyl-ACP + proton + Nicotinamide adenine dinucleotide phosphate - reduced <-> 13-methyl-3-hydroxy-tetra-decanoyl-ACP + Nicotinamide adenine dinucleotide phosphate  (cytosol)
   Genes: ERR2221379.contigs.RAST.CDS.596 or ERR2221379.contigs.RAST.CDS.1268 or ERR2221379.contigs.RAST.CDS.449

35. 13-methyl-3-hydroxy-tetra-decanoyl-ACP hydro-lyase (3HAD13M14), EC 4.2.1.59
   13-methyl-3-hydroxy-tetra-decanoyl-ACP -> 13-methyl-trans-tetra-dec-2-enoyl-ACP + Water  (cytosol)

36. 13-methyl-trans-tetra-dec-2-enoyl-ACPNAD+ oxidoreductase (A-specific) (EAR13M14x), EC 1.3.1.9
   13-methyl-trans-tetra-dec-2-enoyl-ACP + proton + Nicotinamide adenine dinucleotide - reduced -> 13-methyl-tetra-decanoyl-ACP + Nicotinamide adenine dinucleotide  (cytosol)
   Genes: ERR2221379.contigs.RAST.CDS.597

37. 13-methyl-tetra-decanoyl-ACPmalonyl-[acyl-carrier-protein] C-acyltransferase (decarboxylating) (3OAS13M14), EC 2.3.1.41
   13-methyl-tetra-decanoyl-ACP + proton + Malonyl-[acyl-carrier protein] -> 15-methyl-3-oxo-hexa-decanoyl-ACP + acyl carrier protein + Carbon dioxide  (cytosol)
   Genes: ERR2221379.contigs.RAST.CDS.2144 and ERR2221379.contigs.RAST.CDS.2146

38. 15-methyl-3-oxo-hexa-decanoyl-ACPNADP+ oxidoreductase (3OAR15M16), EC 1.1.1.100
   15-methyl-3-oxo-hexa-decanoyl-ACP + proton + Nicotinamide adenine dinucleotide phosphate - reduced <-> 15-methyl-3-hydroxy-hexa-decanoyl-ACP + Nicotinamide adenine dinucleotide phosphate  (cytosol)
   Genes: ERR2221379.contigs.RAST.CDS.449 or ERR2221379.contigs.RAST.CDS.1268 or ERR2221379.contigs.RAST.CDS.596

39. 15-methyl-3-hydroxy-hexa-decanoyl-ACP hydro-lyase (3HAD15M16), EC 4.2.1.59
   15-methyl-3-hydroxy-hexa-decanoyl-ACP -> 15-methyl-trans-hexa-dec-2-enoyl-ACP + Water  (cytosol)

40. 15-methyl-trans-hexa-dec-2-enoyl-ACPNAD+ oxidoreductase (A-specific) (EAR15M16x), EC 1.3.1.9
   15-methyl-trans-hexa-dec-2-enoyl-ACP + proton + Nicotinamide adenine dinucleotide - reduced -> 15-methyl-hexa-decanoyl-ACP + Nicotinamide adenine dinucleotide  (cytosol)
   Genes: ERR2221379.contigs.RAST.CDS.597

41. 12-methyl-tridecanoyl-ACPmalonyl-[acyl-carrier-protein] C-acyltransferase (decarboxylating) (3OAS12M13), EC 2.3.1.41
   12-methyl-tridecanoyl-ACP + proton + Malonyl-[acyl-carrier protein] -> 14-methyl-3-oxo-pentadecanoyl-ACP + acyl carrier protein + Carbon dioxide  (cytosol)
   Genes: ERR2221379.contigs.RAST.CDS.2144 and ERR2221379.contigs.RAST.CDS.2146

42. 14-methyl-3-oxo-pentadecanoyl-ACPNADP+ oxidoreductase (3OAR14M15), EC 1.1.1.100
   14-methyl-3-oxo-pentadecanoyl-ACP + proton + Nicotinamide adenine dinucleotide phosphate - reduced <-> 14-methyl-3-hydroxy-pentadecanoyl-ACP + Nicotinamide adenine dinucleotide phosphate  (cytosol)
   Genes: ERR2221379.contigs.RAST.CDS.596 or ERR2221379.contigs.RAST.CDS.449 or ERR2221379.contigs.RAST.CDS.1268

43. 2-methylpropionyl-ACPmalonyl-[acyl-carrier-protein] C-acyltransferase (decarboxylating) (3OAS2M3), EC 2.3.1.41
   2-methylpropionyl-ACP,isobutyryl-ACP + proton + Malonyl-[acyl-carrier protein] -> 4-methyl-3-oxo-pentanoyl-ACP + acyl carrier protein + Carbon dioxide  (cytosol)
   Genes: ERR2221379.contigs.RAST.CDS.2146 and ERR2221379.contigs.RAST.CDS.2144

44. 4-methyl-3-oxo-pentanoyl-ACPNADP+ oxidoreductase (3OAR4M5), EC 1.1.1.100
   4-methyl-3-oxo-pentanoyl-ACP + proton + Nicotinamide adenine dinucleotide phosphate - reduced <-> 4-methyl-3-hydroxy-pentanoyl-ACP + Nicotinamide adenine dinucleotide phosphate  (cytosol)
   Genes: ERR2221379.contigs.RAST.CDS.449 or ERR2221379.contigs.RAST.CDS.1268 or ERR2221379.contigs.RAST.CDS.596

45. 3-methylbutanoyl-ACPmalonyl-[acyl-carrier-protein] C-acyltransferase (decarboxylating) (3OAS3M4), EC 2.3.1.41
   3-methylbutanoyl-ACP,isovaleryl-ACP + proton + Malonyl-[acyl-carrier protein] -> 5-methyl-3-oxo-hexanoyl-ACP + acyl carrier protein + Carbon dioxide  (cytosol)
   Genes: ERR2221379.contigs.RAST.CDS.2144 and ERR2221379.contigs.RAST.CDS.2146

46. 5-methyl-3-oxo-hexanoyl-ACPNADP+ oxidoreductase (3OAR5M6), EC 1.1.1.100
   5-methyl-3-oxo-hexanoyl-ACP + proton + Nicotinamide adenine dinucleotide phosphate - reduced <-> 5-methyl-3-hydroxy-hexanoyl-ACP + Nicotinamide adenine dinucleotide phosphate  (cytosol)
   Genes: ERR2221379.contigs.RAST.CDS.596 or ERR2221379.contigs.RAST.CDS.1268 or ERR2221379.contigs.RAST.CDS.449

47. 5-methyl-3-hydroxy-hexanoyl-ACP hydro-lyase (3HAD5M6), EC 4.2.1.59
   5-methyl-3-hydroxy-hexanoyl-ACP -> 5-methyl-trans-hex-2-enoyl-ACP + Water  (cytosol)

48. 5-methyl-trans-hex-2-enoyl-ACPNAD+ oxidoreductase (A-specific) (EAR5M6x), EC 1.3.1.9
   5-methyl-trans-hex-2-enoyl-ACP + proton + Nicotinamide adenine dinucleotide - reduced -> 5-methyl-hexanoyl-ACP + Nicotinamide adenine dinucleotide  (cytosol)
   Genes: ERR2221379.contigs.RAST.CDS.597

49. 5-methyl-hexanoyl-ACPmalonyl-[acyl-carrier-protein] C-acyltransferase (decarboxylating) (3OAS5M6), EC 2.3.1.41
   5-methyl-hexanoyl-ACP + proton + Malonyl-[acyl-carrier protein] -> 7-methyl-3-oxo-octanoyl-ACP + acyl carrier protein + Carbon dioxide  (cytosol)
   Genes: ERR2221379.contigs.RAST.CDS.2144 and ERR2221379.contigs.RAST.CDS.2146

50. 7-methyl-3-oxo-octanoyl-ACPNADP+ oxidoreductase (3OAR7M8), EC 1.1.1.100
   7-methyl-3-oxo-octanoyl-ACP + proton + Nicotinamide adenine dinucleotide phosphate - reduced <-> 7-methyl-3-hydroxy-octanoyl-ACP + Nicotinamide adenine dinucleotide phosphate  (cytosol)
   Genes: ERR2221379.contigs.RAST.CDS.596 or ERR2221379.contigs.RAST.CDS.449 or ERR2221379.contigs.RAST.CDS.1268

51. 7-methyl-3-hydroxy-octanoyl-ACP hydro-lyase (3HAD7M8), EC 4.2.1.59
   7-methyl-3-hydroxy-octanoyl-ACP -> 7-methyl-trans-oct-2-enoyl-ACP + Water  (cytosol)

52. 7-methyl-trans-oct-2-enoyl-ACPNAD+ oxidoreductase (A-specific) (EAR7M8x), EC 1.3.1.9
   7-methyl-trans-oct-2-enoyl-ACP + proton + Nicotinamide adenine dinucleotide - reduced -> 7-methyl-octanoyl-ACP + Nicotinamide adenine dinucleotide  (cytosol)
   Genes: ERR2221379.contigs.RAST.CDS.597

53. 7-methyl-octanoyl-ACPmalonyl-[acyl-carrier-protein] C-acyltransferase (decarboxylating) (3OAS7M8), EC 2.3.1.41
   7-methyl-octanoyl-ACP + proton + Malonyl-[acyl-carrier protein] -> 9-methyl-3-oxo-decanoyl-ACP + acyl carrier protein + Carbon dioxide  (cytosol)
   Genes: ERR2221379.contigs.RAST.CDS.2146 and ERR2221379.contigs.RAST.CDS.2144

54. 9-methyl-3-oxo-decanoyl-ACPNADP+ oxidoreductase (3OAR9M10), EC 1.1.1.100
   9-methyl-3-oxo-decanoyl-ACP + proton + Nicotinamide adenine dinucleotide phosphate - reduced <-> 9-methyl-3-hydroxy-decanoyl-ACP + Nicotinamide adenine dinucleotide phosphate  (cytosol)
   Genes: ERR2221379.contigs.RAST.CDS.449 or ERR2221379.contigs.RAST.CDS.1268 or ERR2221379.contigs.RAST.CDS.596

55. 9-methyl-3-hydroxy-decanoyl-ACP hydro-lyase (3HAD9M10), EC 4.2.1.59
   9-methyl-3-hydroxy-decanoyl-ACP -> 9-methyl-trans-dec-2-enoyl-ACP + Water  (cytosol)

56. 9-methyl-trans-dec-2-enoyl-ACPNAD+ oxidoreductase (A-specific) (EAR9M10x), EC 1.3.1.9
   9-methyl-trans-dec-2-enoyl-ACP + proton + Nicotinamide adenine dinucleotide - reduced -> 9-methyl-decanoyl-ACP + Nicotinamide adenine dinucleotide  (cytosol)
   Genes: ERR2221379.contigs.RAST.CDS.597

57. 9-methyl-decanoyl-ACPmalonyl-[acyl-carrier-protein] C-acyltransferase (decarboxylating) (3OAS9M10), EC 2.3.1.41
   9-methyl-decanoyl-ACP + proton + Malonyl-[acyl-carrier protein] -> 11-methyl-3-oxo-dodecanoyl-ACP + acyl carrier protein + Carbon dioxide  (cytosol)
   Genes: ERR2221379.contigs.RAST.CDS.2144 and ERR2221379.contigs.RAST.CDS.2146

58. 11-methyl-3-oxo-dodecanoyl-ACPNADP+ oxidoreductase (3OAR11M12), EC 1.1.1.100
   11-methyl-3-oxo-dodecanoyl-ACP + proton + Nicotinamide adenine dinucleotide phosphate - reduced <-> 11-methyl-3-hydroxy-dodecanoyl-ACP + Nicotinamide adenine dinucleotide phosphate  (cytosol)
   Genes: ERR2221379.contigs.RAST.CDS.1268 or ERR2221379.contigs.RAST.CDS.449 or ERR2221379.contigs.RAST.CDS.596

59. 11-methyl-3-hydroxy-dodecanoyl-ACP hydro-lyase (3HAD11M12), EC 4.2.1.59
   11-methyl-3-hydroxy-dodecanoyl-ACP -> 11-methyl-trans-dodec-2-enoyl-ACP + Water  (cytosol)

60. 11-methyl-trans-dodec-2-enoyl-ACPNAD+ oxidoreductase (A-specific) (EAR11M12x), EC 1.3.1.9
   11-methyl-trans-dodec-2-enoyl-ACP + proton + Nicotinamide adenine dinucleotide - reduced -> 11-methyl-dodecanoyl-ACP + Nicotinamide adenine dinucleotide  (cytosol)
   Genes: ERR2221379.contigs.RAST.CDS.597

61. 4-methyl-3-oxo-hexanoyl-ACPmalonyl-[acyl-carrier-protein] C-acyltransferase (decarboxylating) (3OAS4M3O6), EC 2.3.1.41
   2-methylbutanoyl-ACP,2-methylbutyryl-ACP + proton + Malonyl-[acyl-carrier protein] -> 4-methyl-3-oxo-hexanoyl-ACP + acyl carrier protein + Carbon dioxide  (cytosol)
   Genes: ERR2221379.contigs.RAST.CDS.2144 and ERR2221379.contigs.RAST.CDS.2146

62. 4-methyl-3-oxo-hexanoyl-ACPNADP+ oxidoreductase (3OAR4M6), EC 1.1.1.100
   4-methyl-3-oxo-hexanoyl-ACP + proton + Nicotinamide adenine dinucleotide phosphate - reduced <-> 4-methyl-3-hydroxy-hexanoyl-ACP + Nicotinamide adenine dinucleotide phosphate  (cytosol)
   Genes: ERR2221379.contigs.RAST.CDS.1268 or ERR2221379.contigs.RAST.CDS.449 or ERR2221379.contigs.RAST.CDS.596

63. 4-methyl-3-hydroxy-hexanoyl-ACP hydro-lyase (3HAD4M6), EC 4.2.1.59
   4-methyl-3-hydroxy-hexanoyl-ACP -> 4-methyl-trans-hex-2-enoyl-ACP + Water  (cytosol)

64. 4-methyl-trans-hex-2-enoyl-ACPNAD+ oxidoreductase (A-specific) (EAR4M6x), EC 1.3.1.9
   4-methyl-trans-hex-2-enoyl-ACP + proton + Nicotinamide adenine dinucleotide - reduced -> 4-methyl-hexanoyl-ACP + Nicotinamide adenine dinucleotide  (cytosol)
   Genes: ERR2221379.contigs.RAST.CDS.597

65. 4-methyl-hexanoyl-ACPmalonyl-[acyl-carrier-protein] C-acyltransferase (decarboxylating) (3OAS4M6), EC 2.3.1.41
   4-methyl-hexanoyl-ACP + proton + Malonyl-[acyl-carrier protein] -> 6-methyl-3-oxo-octanoyl-ACP + acyl carrier protein + Carbon dioxide  (cytosol)
   Genes: ERR2221379.contigs.RAST.CDS.2146 and ERR2221379.contigs.RAST.CDS.2144

66. 6-methyl-3-oxo-octanoyl-ACPNADP+ oxidoreductase (3OAR6M8), EC 1.1.1.100
   6-methyl-3-oxo-octanoyl-ACP + proton + Nicotinamide adenine dinucleotide phosphate - reduced <-> 6-methyl-3-hydroxy-octanoyl-ACP + Nicotinamide adenine dinucleotide phosphate  (cytosol)
   Genes: ERR2221379.contigs.RAST.CDS.596 or ERR2221379.contigs.RAST.CDS.1268 or ERR2221379.contigs.RAST.CDS.449

67. 6-methyl-3-hydroxy-octanoyl-ACP hydro-lyase (3HAD6M8), EC 4.2.1.59
   6-methyl-3-hydroxy-octanoyl-ACP -> 6-methyl-trans-oct-2-enoyl-ACP + Water  (cytosol)

68. 6-methyl-trans-oct-2-enoyl-ACPNAD+ oxidoreductase (A-specific) (EAR6M8x), EC 1.3.1.9
   6-methyl-trans-oct-2-enoyl-ACP + proton + Nicotinamide adenine dinucleotide - reduced -> 6-methyl-octanoyl-ACP + Nicotinamide adenine dinucleotide  (cytosol)
   Genes: ERR2221379.contigs.RAST.CDS.597

69. 6-methyl-octanoyl-ACPmalonyl-[acyl-carrier-protein] C-acyltransferase (decarboxylating) (3OAS6M8), EC 2.3.1.41
   6-methyl-octanoyl-ACP + proton + Malonyl-[acyl-carrier protein] -> 8-methyl-3-oxo-decanoyl-ACP + acyl carrier protein + Carbon dioxide  (cytosol)
   Genes: ERR2221379.contigs.RAST.CDS.2146 and ERR2221379.contigs.RAST.CDS.2144

70. 8-methyl-3-oxo-decanoyl-ACPNADP+ oxidoreductase (3OAR8M10), EC 1.1.1.100
   8-methyl-3-oxo-decanoyl-ACP + proton + Nicotinamide adenine dinucleotide phosphate - reduced <-> 8-methyl-3-hydroxy-decanoyl-ACP + Nicotinamide adenine dinucleotide phosphate  (cytosol)
   Genes: ERR2221379.contigs.RAST.CDS.596 or ERR2221379.contigs.RAST.CDS.449 or ERR2221379.contigs.RAST.CDS.1268

71. 8-methyl-3-hydroxy-decanoyl-ACP hydro-lyase (3HAD8M10), EC 4.2.1.59
   8-methyl-3-hydroxy-decanoyl-ACP -> 8-methyl-trans-dec-2-enoyl-ACP + Water  (cytosol)

72. 8-methyl-trans-dec-2-enoyl-ACPNAD+ oxidoreductase (A-specific) (EAR8M10x), EC 1.3.1.9
   8-methyl-trans-dec-2-enoyl-ACP + proton + Nicotinamide adenine dinucleotide - reduced -> 8-methyl-decanoyl-ACP + Nicotinamide adenine dinucleotide  (cytosol)
   Genes: ERR2221379.contigs.RAST.CDS.597

73. 8-methyl-decanoyl-ACPmalonyl-[acyl-carrier-protein] C-acyltransferase (decarboxylating) (3OAS8M10), EC 2.3.1.41
   8-methyl-decanoyl-ACP + proton + Malonyl-[acyl-carrier protein] -> 10-methyl-3-oxo-dodecanoyl-ACP + acyl carrier protein + Carbon dioxide  (cytosol)
   Genes: ERR2221379.contigs.RAST.CDS.2146 and ERR2221379.contigs.RAST.CDS.2144

74. 10-methyl-3-oxo-dodecanoyl-ACPNADP+ oxidoreductase (3OAR10M12), EC 1.1.1.100
   10-methyl-3-oxo-dodecanoyl-ACP + proton + Nicotinamide adenine dinucleotide phosphate - reduced <-> 10-methyl-3-hydroxy-dodecanoyl-ACP + Nicotinamide adenine dinucleotide phosphate  (cytosol)
   Genes: ERR2221379.contigs.RAST.CDS.596 or ERR2221379.contigs.RAST.CDS.449 or ERR2221379.contigs.RAST.CDS.1268

75. 10-methyl-3-hydroxy-dodecanoyl-ACP hydro-lyase (3HAD10M12), EC 4.2.1.59
   10-methyl-3-hydroxy-dodecanoyl-ACP -> 10-methyl-trans-dodec-2-enoyl-ACP + Water  (cytosol)

76. 10-methyl-trans-dodec-2-enoyl-ACPNAD+ oxidoreductase (A-specific) (EAR10M12x), EC 1.3.1.9
   10-methyl-trans-dodec-2-enoyl-ACP + proton + Nicotinamide adenine dinucleotide - reduced -> 10-methyl-dodecanoyl-ACP + Nicotinamide adenine dinucleotide  (cytosol)
   Genes: ERR2221379.contigs.RAST.CDS.597

77. 4-methyl-pentanoyl-ACPmalonyl-[acyl-carrier-protein] C-acyltransferase (decarboxylating) (3OAS4M5), EC 2.3.1.41
   4-methyl-pentanoyl-ACP + proton + Malonyl-[acyl-carrier protein] -> 6-methyl-3-oxo-heptanoyl-ACP + acyl carrier protein + Carbon dioxide  (cytosol)
   Genes: ERR2221379.contigs.RAST.CDS.2146 and ERR2221379.contigs.RAST.CDS.2144

78. 6-methyl-3-oxo-heptanoyl-ACPNADP+ oxidoreductase (3OAR6M7), EC 1.1.1.100
   6-methyl-3-oxo-heptanoyl-ACP + proton + Nicotinamide adenine dinucleotide phosphate - reduced <-> 6-methyl-3-hydroxy-heptanoyl-ACP + Nicotinamide adenine dinucleotide phosphate  (cytosol)
   Genes: ERR2221379.contigs.RAST.CDS.1268 or ERR2221379.contigs.RAST.CDS.449 or ERR2221379.contigs.RAST.CDS.596

79. 3-oxoacyl-[acyl-carrier-protein] synthase (n-C6:0) (3OAS60), EC 2.3.1.41
   Butyryl-ACP (n-C4:0ACP) + proton + Malonyl-[acyl-carrier protein] -> 3-Oxohexanoyl-[acyl-carrier protein] + acyl carrier protein + Carbon dioxide  (cytosol)
   Genes: ERR2221379.contigs.RAST.CDS.2144 and ERR2221379.contigs.RAST.CDS.2146

80. 3-oxoacyl-[acyl-carrier-protein] reductase (n-C6:0) (3OAR60), EC 1.1.1.100
   3-Oxohexanoyl-[acyl-carrier protein] + proton + Nicotinamide adenine dinucleotide phosphate - reduced <-> (R)-3-Hydroxyhexanoyl-[acyl-carrier protein] + Nicotinamide adenine dinucleotide phosphate  (cytosol)
   Genes: ERR2221379.contigs.RAST.CDS.449 or ERR2221379.contigs.RAST.CDS.1268 or ERR2221379.contigs.RAST.CDS.596

81. 3-hydroxyacyl-[acyl-carrier-protein] dehydratase (n-C6:0) (3HAD60), EC 4.2.1.59
   (R)-3-Hydroxyhexanoyl-[acyl-carrier protein] -> Water + trans-Hex-2-enoyl-[acyl-carrier protein]  (cytosol)

82. enoyl-[acyl-carrier-protein] reductase (NADH) (n-C6:0) (EAR60x), EC 1.3.1.9
   proton + Nicotinamide adenine dinucleotide - reduced + trans-Hex-2-enoyl-[acyl-carrier protein] -> Hexanoyl-ACP (n-C6:0ACP) + Nicotinamide adenine dinucleotide  (cytosol)
   Genes: ERR2221379.contigs.RAST.CDS.597

83. 3-oxoacyl-[acyl-carrier-protein] synthase (n-C8:0) (3OAS80), EC 2.3.1.41
   proton + Hexanoyl-ACP (n-C6:0ACP) + Malonyl-[acyl-carrier protein] -> 3-Oxooctanoyl-[acyl-carrier protein] + acyl carrier protein + Carbon dioxide  (cytosol)
   Genes: ERR2221379.contigs.RAST.CDS.2146 and ERR2221379.contigs.RAST.CDS.2144

84. 3-oxoacyl-[acyl-carrier-protein] reductase (n-C8:0) (3OAR80), EC 1.1.1.100
   3-Oxooctanoyl-[acyl-carrier protein] + proton + Nicotinamide adenine dinucleotide phosphate - reduced <-> (R)-3-Hydroxyoctanoyl-[acyl-carrier protein] + Nicotinamide adenine dinucleotide phosphate  (cytosol)
   Genes: ERR2221379.contigs.RAST.CDS.596 or ERR2221379.contigs.RAST.CDS.449 or ERR2221379.contigs.RAST.CDS.1268

85. 3-hydroxyacyl-[acyl-carrier-protein] dehydratase (n-C8:0) (3HAD80), EC 4.2.1.59
   (R)-3-Hydroxyoctanoyl-[acyl-carrier protein] -> Water + trans-Oct-2-enoyl-[acyl-carrier protein]  (cytosol)

86. enoyl-[acyl-carrier-protein] reductase (NADH) (n-C8:0) (EAR80x), EC 1.3.1.9
   proton + Nicotinamide adenine dinucleotide - reduced + trans-Oct-2-enoyl-[acyl-carrier protein] -> Nicotinamide adenine dinucleotide + Octanoyl-ACP (n-C8:0ACP)  (cytosol)
   Genes: ERR2221379.contigs.RAST.CDS.597

87. 6-methyl-heptanoyl-ACPmalonyl-[acyl-carrier-protein] C-acyltransferase (decarboxylating) (3OAS6M7), EC 2.3.1.41
   6-methyl-heptanoyl-ACP + proton + Malonyl-[acyl-carrier protein] -> 8-methyl-3-oxo-nonanoyl-ACP + acyl carrier protein + Carbon dioxide  (cytosol)
   Genes: ERR2221379.contigs.RAST.CDS.2146 and ERR2221379.contigs.RAST.CDS.2144

88. 8-methyl-3-oxo-nonanoyl-ACPNADP+ oxidoreductase (3OAR8M9), EC 1.1.1.100
   8-methyl-3-oxo-nonanoyl-ACP + proton + Nicotinamide adenine dinucleotide phosphate - reduced <-> 8-methyl-3-hydroxy-nonanoyl-ACP + Nicotinamide adenine dinucleotide phosphate  (cytosol)
   Genes: ERR2221379.contigs.RAST.CDS.449 or ERR2221379.contigs.RAST.CDS.1268 or ERR2221379.contigs.RAST.CDS.596

89. 8-methyl-nonanoyl-ACPmalonyl-[acyl-carrier-protein] C-acyltransferase (decarboxylating) (3OAS8M9), EC 2.3.1.41
   8-methyl-nonanoyl-ACP + proton + Malonyl-[acyl-carrier protein] -> 10-methyl-3-oxo-undecanoyl-ACP + acyl carrier protein + Carbon dioxide  (cytosol)
   Genes: ERR2221379.contigs.RAST.CDS.2146 and ERR2221379.contigs.RAST.CDS.2144

90. 10-methyl-3-oxo-undecanoyl-ACPNADP+ oxidoreductase (3OAR10M11), EC 1.1.1.100
   10-methyl-3-oxo-undecanoyl-ACP + proton + Nicotinamide adenine dinucleotide phosphate - reduced <-> 10-methyl-3-hydroxy-undecanoyl-ACP + Nicotinamide adenine dinucleotide phosphate  (cytosol)
   Genes: ERR2221379.contigs.RAST.CDS.596 or ERR2221379.contigs.RAST.CDS.1268 or ERR2221379.contigs.RAST.CDS.449

91. beta-ketoacyl-ACP synthase (KAS14), EC 2.3.1.41
   Acetyl-ACP + proton + Malonyl-[acyl-carrier protein] -> acyl carrier protein + Acetoacetyl-ACP + Carbon dioxide  (cytosol)
   Genes: ERR2221379.contigs.RAST.CDS.2144 and ERR2221379.contigs.RAST.CDS.2146

92. 3-oxoacyl-[acyl-carrier-protein] reductase (n-C4:0) (3OAR40), EC 1.1.1.100
   Acetoacetyl-ACP + proton + Nicotinamide adenine dinucleotide phosphate - reduced <-> (3R)-3-Hydroxyacyl-[acyl-carrier protein] + Nicotinamide adenine dinucleotide phosphate  (cytosol)
   Genes: ERR2221379.contigs.RAST.CDS.1268 or ERR2221379.contigs.RAST.CDS.449 or ERR2221379.contigs.RAST.CDS.596

93. 3-hydroxyacyl-[acyl-carrier-protein] dehydratase (n-C4:0) (3HAD40), EC 4.2.1.59
   (3R)-3-Hydroxyacyl-[acyl-carrier protein] -> But-2-enoyl-[acyl-carrier protein] + Water  (cytosol)

94. enoyl-[acyl-carrier-protein] reductase (NADH) (n-C4:0) (EAR40x), EC 1.3.1.9
   But-2-enoyl-[acyl-carrier protein] + proton + Nicotinamide adenine dinucleotide - reduced -> Butyryl-ACP (n-C4:0ACP) + Nicotinamide adenine dinucleotide  (cytosol)
   Genes: ERR2221379.contigs.RAST.CDS.597

95. 12-methyl-trans-tridec-2-enoyl-ACPNAD+ oxidoreductase (A-specific) (EAR12M13x), EC 1.3.1.9
   12-methyl-trans-tridec-2-enoyl-ACP + proton + Nicotinamide adenine dinucleotide - reduced -> 12-methyl-tridecanoyl-ACP + Nicotinamide adenine dinucleotide  (cytosol)
   Genes: ERR2221379.contigs.RAST.CDS.597

96. 14-methyl-trans-pentadec-2-enoyl-ACPNAD+ oxidoreductase (A-specific) (EAR14M15x), EC 1.3.1.9
   14-methyl-trans-pentadec-2-enoyl-ACP + proton + Nicotinamide adenine dinucleotide - reduced -> 14-methyl-pentadecanoyl-ACP + Nicotinamide adenine dinucleotide  (cytosol)
   Genes: ERR2221379.contigs.RAST.CDS.597

97. 4-methyl-trans-pent-2-enoyl-ACPNAD+ oxidoreductase (A-specific) (EAR4M5x), EC 1.3.1.9
   4-methyl-trans-pent-2-enoyl-ACP + proton + Nicotinamide adenine dinucleotide - reduced -> 4-methyl-pentanoyl-ACP + Nicotinamide adenine dinucleotide  (cytosol)
   Genes: ERR2221379.contigs.RAST.CDS.597

98. 6-methyl-trans-hept-2-enoyl-ACPNAD+ oxidoreductase (A-specific) (EAR6M7x), EC 1.3.1.9
   6-methyl-trans-hept-2-enoyl-ACP + proton + Nicotinamide adenine dinucleotide - reduced -> 6-methyl-heptanoyl-ACP + Nicotinamide adenine dinucleotide  (cytosol)
   Genes: ERR2221379.contigs.RAST.CDS.597

99. 8-methyl-trans-non-2-enoyl-ACPNAD+ oxidoreductase (A-specific) (EAR8M9x), EC 1.3.1.9
   8-methyl-trans-non-2-enoyl-ACP + proton + Nicotinamide adenine dinucleotide - reduced -> 8-methyl-nonanoyl-ACP + Nicotinamide adenine dinucleotide  (cytosol)
   Genes: ERR2221379.contigs.RAST.CDS.597

100. Fatty-Acid- Coenzyme A Ligase (Tetradecanoate) (FACOAL140i), EC 6.2.1.3
   ATP + Coenzyme A + tetradecanoate (n-C14:0) -> AMP + Diphosphate + Tetradecanoyl-CoA (n-C14:0CoA)  (cytosol)
   Genes: ERR2221379.contigs.RAST.CDS.529 or ERR2221379.contigs.RAST.CDS.774 or ERR2221379.contigs.RAST.CDS.353

101. C160 Fatty Acid Activation (FACOAL160i), EC 6.2.1.3
   ATP + Coenzyme A + Hexadecanoate (n-C16:0) -> AMP + Palmitoyl-CoA (n-C16:0CoA) + Diphosphate  (cytosol)
   Genes: ERR2221379.contigs.RAST.CDS.529 or ERR2221379.contigs.RAST.CDS.774 or ERR2221379.contigs.RAST.CDS.353

102. Fatty-Acid- Coenzyme A Ligase (Hexadecenoate) (FACOAL161)
   ATP + Coenzyme A + Hexadecenoate (n-C16:1) <-> AMP + Hexadecenoyl-CoA (n-C16:1CoA) + Diphosphate  (cytosol)
   Genes: ERR2221379.contigs.RAST.CDS.353 or ERR2221379.contigs.RAST.CDS.774 or ERR2221379.contigs.RAST.CDS.529

103. C180 Fatty Acid Activation (FACOAL180i), EC 6.2.1.3
   ATP + Coenzyme A + octadecanoate (n-C18:0) -> AMP + Diphosphate + Stearoyl-CoA (n-C18:0CoA)  (cytosol)
   Genes: ERR2221379.contigs.RAST.CDS.529 or ERR2221379.contigs.RAST.CDS.353 or ERR2221379.contigs.RAST.CDS.774

104. C181 Fatty Acid Activation (FACOAL181i), EC 6.2.1.3
   ATP + Coenzyme A + octadecenoate (n-C18:1) -> AMP + Octadecenoyl-CoA (n-C18:1CoA) + Diphosphate  (cytosol)
   Genes: ERR2221379.contigs.RAST.CDS.529 or ERR2221379.contigs.RAST.CDS.774 or ERR2221379.contigs.RAST.CDS.353

105. fatty-acid--CoA ligase (ANTEISO15) (FACOALAI15), EC 6.2.1.3
   ATP + Coenzyme A + Fatty acid (Anteiso-C15:0) <-> fa4coa,Anteiso-C15:0 CoA Anteisopentadecanoyl-CoA + AMP + Diphosphate  (cytosol)
   Genes: ERR2221379.contigs.RAST.CDS.529 or ERR2221379.contigs.RAST.CDS.353 or ERR2221379.contigs.RAST.CDS.774

106. fatty-acid--CoA ligase (ANTEISO17) (FACOALAI17), EC 6.2.1.3
   ATP + Coenzyme A + Fatty acid (Anteiso-C17:0) <-> fa12coa,Anteiso-C17:0 CoA Anteisoheptadecanoyl-CoA + AMP + Diphosphate  (cytosol)
   Genes: ERR2221379.contigs.RAST.CDS.529 or ERR2221379.contigs.RAST.CDS.353 or ERR2221379.contigs.RAST.CDS.774

107. fatty-acid--CoA ligase (ISO14) (FACOALI14), EC 6.2.1.3
   ATP + Coenzyme A + Fatty acid (Iso-C14:0) <-> AMP + fa1coa,Iso-C14:0 CoA Isotetradecanoyl-CoA + Diphosphate  (cytosol)
   Genes: ERR2221379.contigs.RAST.CDS.529 or ERR2221379.contigs.RAST.CDS.774 or ERR2221379.contigs.RAST.CDS.353

108. fatty-acid--CoA ligase (ISO15) (FACOALI15), EC 6.2.1.3
   ATP + Coenzyme A + Fatty acid (Iso-C15:0) <-> AMP + fa3coa,Iso-C15:0 CoA Isopentadecanoyl-CoA + Diphosphate  (cytosol)
   Genes: ERR2221379.contigs.RAST.CDS.353 or ERR2221379.contigs.RAST.CDS.774 or ERR2221379.contigs.RAST.CDS.529

109. fatty-acid--CoA ligase (ISO16) (FACOALI16), EC 6.2.1.3
   ATP + Coenzyme A + Fatty acid (iso-C16:0) <-> AMP + fa6coa,Iso-C16:0 CoA Isohexadecanoyl-CoA + Diphosphate  (cytosol)
   Genes: ERR2221379.contigs.RAST.CDS.774 or ERR2221379.contigs.RAST.CDS.353 or ERR2221379.contigs.RAST.CDS.529

110. fatty-acid--CoA ligase (ISO17) (FACOALI17), EC 6.2.1.3
   ATP + Coenzyme A + Fatty acid (Iso-C17:0) <-> AMP + fa11coa, Iso-C17:0 CoA Isoheptadecanoyl-CoA + Diphosphate  (cytosol)
   Genes: ERR2221379.contigs.RAST.CDS.529 or ERR2221379.contigs.RAST.CDS.774 or ERR2221379.contigs.RAST.CDS.353

Genes: ERR2221379.contigs.RAST.CDS.449, ERR2221379.contigs.RAST.CDS.1268, ERR2221379.contigs.RAST.CDS.596, ERR2221379.contigs.RAST.CDS.2144, ERR2221379.contigs.RAST.CDS.2146, ERR2221379.contigs.RAST.CDS.597, ERR2221379.contigs.RAST.CDS.529, ERR2221379.contigs.RAST.CDS.774, ERR2221379.contigs.RAST.CDS.353